A KEGG organism pathway
Organism: Pseudoalteromonas lipolytica (Prokaryotes > Bacteria > other Gammaproteobacteria > Pseudoalteromonas)
The steps and any description are KEGG's general ones. This genome's genes are matched to them by orthology.

[Reaction sequence 1]
1. Acetyl-CoA <=> Acetyl phosphate. Acetyl-CoA + Orthophosphate <=> CoA + Acetyl phosphate (R00230, EC 2.3.1.8). Catalysed by phosphate acetyltransferase: D0907_07145.
2. Acetyl phosphate <=> Acetate. ATP + Acetate <=> ADP + Acetyl phosphate (R00315, EC 2.7.2.1). Catalysed by acetate kinase: D0907_07150.

[Reaction sequence 2 (genes listed for only part of it)]
1. Acetyl-CoA => Pyruvate. Reaction R01196 or R10866. No gene is listed for this step.
2. Pyruvate => Phosphoenolpyruvate. ATP + Pyruvate + H2O <=> AMP + Phosphoenolpyruvate + Orthophosphate (R00199, EC 2.7.9.2). Catalysed by pyruvate, water dikinase: D0907_18125.
3. Phosphoenolpyruvate => Oxaloacetate. Orthophosphate + Oxaloacetate <=> H2O + Phosphoenolpyruvate + CO2 (R00345, EC 4.1.1.31). Catalysed by phosphoenolpyruvate carboxylase: D0907_17765.
4. Oxaloacetate => (S)-Malate. (S)-Malate + NAD+ <=> Oxaloacetate + NADH + H+ (R00342, EC 1.1.1.37). Catalysed by malate dehydrogenase: D0907_13655.
5. (S)-Malate <=> Fumarate. (S)-Malate <=> Fumarate + H2O (R01082, EC 4.2.1.2). Catalysed by fumarate hydratase, class I: D0907_10215; fumarate hydratase, class II: D0907_00475.
6. Fumarate <=> Succinate. Quinone + Succinate <=> Hydroquinone + Fumarate (R02164, EC 1.3.5.1). Catalysed by succinate dehydrogenase flavoprotein subunit: D0907_07675; succinate dehydrogenase iron-sulfur subunit: D0907_07680; succinate dehydrogenase cytochrome b subunit: sdhC (D0907_07665); succinate dehydrogenase membrane anchor subunit: sdhD (D0907_07670).
7. Succinate => Succinyl-CoA. ATP + Succinate + CoA <=> ADP + Orthophosphate + Succinyl-CoA (R00405, EC 6.2.1.5). Catalysed by succinyl-CoA synthetase alpha subunit: D0907_07700; succinyl-CoA synthetase beta subunit: D0907_07695.
8. Succinyl-CoA => 2-Oxoglutarate. Reaction R01197. No gene is listed for this step.
9. 2-Oxoglutarate => Isocitrate. Isocitrate + NADP+ <=> 2-Oxoglutarate + CO2 + NADPH + H+ (R00267, EC 1.1.1.42). Catalysed by isocitrate dehydrogenase: D0907_07000, D0907_08965.
10. Isocitrate => cis-Aconitate. Isocitrate <=> cis-Aconitate + H2O (R01900, EC 4.2.1.3). Catalysed by aconitate hydratase: acnA (D0907_01230); aconitate hydratase 2 / 2-methylisocitrate dehydratase: acnB (D0907_01385).
11. cis-Aconitate => Citrate. Citrate <=> cis-Aconitate + H2O (R01325, EC 4.2.1.3). Catalysed by aconitate hydratase: acnA; aconitate hydratase 2 / 2-methylisocitrate dehydratase: acnB.
12. Citrate => (3S)-Citryl-CoA. Reaction R01322. No gene is listed for this step.
13. (3S)-Citryl-CoA => Oxaloacetate + Acetyl-CoA. Reaction R00354. No gene is listed for this step.

[Further reactions]
- Acetyl-CoA => Malonyl-CoA. ATP + Acetyl-CoA + HCO3- <=> ADP + Orthophosphate + Malonyl-CoA (R00742, EC 6.4.1.2). Catalysed by acetyl-CoA carboxylase, biotin carboxylase subunit: accC (D0907_15305); acetyl-CoA carboxylase carboxyl transferase subunit alpha: accA (D0907_05690); acetyl-CoA carboxylase carboxyl transferase subunit beta: D0907_05345, D0907_20430; acetyl-CoA carboxylase biotin carboxyl carrier protein: D0907_15310.
- Acetoacetyl-CoA => Acetyl-CoA. 2 Acetyl-CoA <=> CoA + Acetoacetyl-CoA (R00238, EC 2.3.1.9). Catalysed by acetyl-CoA C-acetyltransferase: D0907_08000.
- 10-Formyltetrahydrofolate => 5,10-Methenyltetrahydrofolate. 5,10-Methenyltetrahydrofolate + H2O <=> 10-Formyltetrahydrofolate + H+ (R01655, EC 3.5.4.9). Catalysed by methylenetetrahydrofolate dehydrogenase (NADP+) / methenyltetrahydrofolate cyclohydrolase: folD (D0907_05405).
- 5,10-Methenyltetrahydrofolate => 5,10-Methylenetetrahydrofolate. 5,10-Methylenetetrahydrofolate + NADP+ <=> 5,10-Methenyltetrahydrofolate + NADPH (R01220, EC 1.5.1.5). Catalysed by methylenetetrahydrofolate dehydrogenase (NADP+) / methenyltetrahydrofolate cyclohydrolase: folD.
- Acetate => Acetyl-CoA. ATP + Acetate + CoA <=> AMP + Diphosphate + Acetyl-CoA (R00235, EC 6.2.1.1). Catalysed by acetyl-CoA synthetase: acs (D0907_03600).

Name of this pathway: Carbon fixation pathways in prokaryotes - Pseudoalteromonas lipolytica
KEGG pathway pdj00720
Class: Metabolism > Energy metabolism

[Modules complete in this genome]
- Phosphate acetyltransferase-acetate kinase pathway, acetyl-CoA => acetate (M00579)
